A KEGG organism pathway
Organism: Sphingobacterium mizutaii (Prokaryotes > Bacteria > Bacteroidota > Sphingobacterium)
Derived from the reference map by orthology, which does not show that the pathway is active here.
Only part of this genome's gene assignments is listed here.

Reactions
Succinate semialdehyde => Succinate. Succinate semialdehyde + NAD+ + H2O <=> Succinate + NADH + H+ (R00713, EC 1.2.1.16). Catalysed by succinate-semialdehyde dehydrogenase / glutarate-semialdehyde dehydrogenase: gabD (4412673_00859).
Succinate semialdehyde => Succinate. Succinate semialdehyde + NADP+ + H2O <=> Succinate + NADPH + H+ (R00714, EC 1.2.1.16, 1.2.1.79). Catalysed by succinate-semialdehyde dehydrogenase / glutarate-semialdehyde dehydrogenase: gabD.
L-Glutamate <=> Ammonia + 2-Oxoglutarate. L-Glutamate + NAD+ + H2O <=> 2-Oxoglutarate + Ammonia + NADH + H+ (R00243, EC 1.4.1.3). Catalysed by glutamate dehydrogenase (NAD(P)+): gdhA_1 (4412673_00025).
L-Glutamate <=> Ammonia + 2-Oxoglutarate. L-Glutamate + NADP+ + H2O <=> 2-Oxoglutarate + Ammonia + NADPH + H+ (R00248, EC 1.4.1.13, 1.4.1.3, 1.4.1.4). Catalysed by glutamate dehydrogenase (NAD(P)+): gdhA_1; glutamate dehydrogenase (NADP+): gdhA_2 (4412673_02126); glutamate synthase (NADPH) large chain: gltB_1 (4412673_00590); glutamate synthase (NADPH) small chain: gltD (4412673_00589).
L-Glutamine + 2-Oxoglutarate => L-Glutamate. 2 L-Glutamate + NADP+ <=> L-Glutamine + 2-Oxoglutarate + NADPH + H+ (R00114, EC 1.4.1.13). Catalysed by glutamate synthase (NADPH) large chain: gltB_1; glutamate synthase (NADPH) small chain: gltD.
L-Glutamate => L-Glutamine. ATP + L-Glutamate + Ammonia <=> ADP + Orthophosphate + L-Glutamine (R00253, EC 6.3.1.2). Catalysed by glutamine synthetase: glnA (4412673_02388).
L-Glutamine => Ammonia + L-Glutamate. L-Glutamine + H2O <=> L-Glutamate + Ammonia (R00256, EC 6.3.5.5). Catalysed by carbamoyl-phosphate synthase large subunit: carB (4412673_03420); carbamoyl-phosphate synthase small subunit: carA (4412673_01059).
L-Glutamine => Carbamoyl phosphate. 2 ATP + L-Glutamine + HCO3- + H2O <=> 2 ADP + Orthophosphate + L-Glutamate + Carbamoyl phosphate (R00575, EC 6.3.5.5). Catalysed by carbamoyl-phosphate synthase large subunit: carB; carbamoyl-phosphate synthase small subunit: carA.
2-Oxoglutaramate => 2-Oxoglutarate. 2-Oxoglutaramate + H2O <=> 2-Oxoglutarate + Ammonia (R00269, EC 3.5.1.3). Catalysed by omega-amidase: ramA_1 (4412673_00798).
L-Glutamine => D-Glucosamine 6-phosphate. L-Glutamine + D-Fructose 6-phosphate <=> L-Glutamate + D-Glucosamine 6-phosphate (R00768, EC 2.6.1.16). Catalysed by glutamine---fructose-6-phosphate transaminase (isomerizing): glmS (4412673_01158).
L-Glutamine => 5-Phosphoribosylamine. 5-Phosphoribosylamine + Diphosphate + L-Glutamate <=> L-Glutamine + 5-Phospho-alpha-D-ribose 1-diphosphate + H2O (R01072, EC 2.4.2.14). Catalysed by amidophosphoribosyltransferase: purF (4412673_02840).
(S)-1-Pyrroline-5-carboxylate <=> L-Glutamate. (S)-1-Pyrroline-5-carboxylate + NAD+ + 2 H2O <=> L-Glutamate + NADH + H+ (R00707, EC 1.2.1.88). Catalysed by 1-pyrroline-5-carboxylate dehydrogenase: rocA1 (4412673_03325).
(S)-1-Pyrroline-5-carboxylate <=> L-Glutamate. (S)-1-Pyrroline-5-carboxylate + NADP+ + 2 H2O <=> L-Glutamate + NADPH + H+ (R00708, EC 1.2.1.88). Catalysed by 1-pyrroline-5-carboxylate dehydrogenase: rocA1.
Pyruvate => L-Alanine. L-Alanine + NAD+ + H2O <=> Pyruvate + Ammonia + NADH + H+ (R00396, EC 1.4.1.1). Catalysed by alanine dehydrogenase: ald2 (4412673_03545).
2-Oxosuccinamate => Oxaloacetate. 2-Oxosuccinamate + H2O <=> Oxaloacetate + Ammonia (R00348, EC 3.5.1.3). Catalysed by omega-amidase: ramA_1.
L-Aspartate <=> Oxaloacetate. L-Aspartate + 2-Oxoglutarate <=> Oxaloacetate + L-Glutamate (R00355, EC 2.6.1.1). Catalysed by aspartate aminotransferase: 4412673_01976, aspC (4412673_02173).
L-Aspartate => Oxaloacetate. L-Aspartate + H2O + Oxygen <=> Oxaloacetate + Ammonia + Hydrogen peroxide (R00357, EC 1.4.3.16). Catalysed by L-aspartate oxidase: nadB (4412673_04085).
L-Aspartate => L-Asparagine. ATP + L-Aspartate + Ammonia <=> AMP + Diphosphate + L-Asparagine (R00483, EC 6.3.1.1). Catalysed by aspartate--ammonia ligase: asnA (4412673_02077).
L-Asparagine => L-Aspartate. L-Asparagine + H2O <=> L-Aspartate + Ammonia (R00485, EC 3.5.1.1). Catalysed by L-asparaginase: ansA (4412673_03198); L-asparaginase / beta-aspartyl-peptidase: iaaA (4412673_00526).
L-Aspartate <=> D-Aspartate (R00491, EC 5.1.1.13). Catalysed by aspartate racemase: 4412673_00122.
L-Aspartate <=> L-Asparagine. ATP + L-Aspartate + L-Glutamine + H2O <=> AMP + Diphosphate + L-Asparagine + L-Glutamate (R00578, EC 6.3.5.4). Catalysed by asparagine synthase (glutamine-hydrolysing): asnB (4412673_02932).
L-Aspartate => N6-(1,2-Dicarboxyethyl)-AMP. GTP + IMP + L-Aspartate <=> GDP + Orthophosphate + N6-(1,2-Dicarboxyethyl)-AMP (R01135, EC 6.3.4.4). Catalysed by adenylosuccinate synthase: purA (4412673_02079).
N6-(1,2-Dicarboxyethyl)-AMP => Fumarate. N6-(1,2-Dicarboxyethyl)-AMP <=> Fumarate + AMP (R01083, EC 4.3.2.2). Catalysed by adenylosuccinate lyase: purB (4412673_00902).
L-Aspartate => N-Carbamoyl-L-aspartate. Carbamoyl phosphate + L-Aspartate <=> Orthophosphate + N-Carbamoyl-L-aspartate (R01397, EC 2.1.3.2). Catalysed by aspartate carbamoyltransferase catalytic subunit: pyrB (4412673_03206).
L-Aspartate => N-(L-Arginino)succinate. ATP + L-Citrulline + L-Aspartate <=> AMP + Diphosphate + N-(L-Arginino)succinate (R01954, EC 6.3.4.5). Catalysed by argininosuccinate synthase: argG (4412673_03313).
N-(L-Arginino)succinate => Fumarate. N-(L-Arginino)succinate <=> Fumarate + L-Arginine (R01086, EC 4.3.2.1). Catalysed by argininosuccinate lyase: argH (4412673_00621).

This pathway is Alanine, aspartate and glutamate metabolism - Sphingobacterium mizutaii.
KEGG pathway smiz00250
Class: Metabolism > Amino acid metabolism
